A KEGG organism pathway
Organism: Otolemur garnettii (small-eared galago) (Eukaryotes > Animals > Mammals > Primates)
The steps and any description are KEGG's general ones. This genome's genes are matched to them by orthology.

Reaction sequence 1
1. N-Acylsphingosine => Galactosylceramide. UDP-alpha-D-galactose + N-Acylsphingosine <=> UDP + Galactosylceramide (R01500, EC 2.4.1.47). Catalysed by ceramide galactosyltransferase: UGT8 (100958105).
2. Galactosylceramide => Sulfatide. 3'-Phosphoadenylyl sulfate + Galactosylceramide <=> Adenosine 3',5'-bisphosphate + Sulfatide (R04017, EC 2.8.2.11). Catalysed by galactosylceramide sulfotransferase: GAL3ST1 (100940595).
3. New starting compound: 1-Alkyl-2-acylglycerol => Galactosyl-1-alkyl-2-acylglycerol. 1-Alkyl-2-acylglycerol + UDP-alpha-D-galactose <=> Galactosyl-1-alkyl-2-acylglycerol + UDP (R10804, EC 2.4.1.47). Catalysed by ceramide galactosyltransferase: UGT8.
4. Galactosyl-1-alkyl-2-acylglycerol => Seminolipid. 3'-Phosphoadenylyl sulfate + Galactosyl-1-alkyl-2-acylglycerol <=> Adenosine 3',5'-bisphosphate + Seminolipid (R10805, EC 2.8.2.11). Catalysed by galactosylceramide sulfotransferase: GAL3ST1.

Further reactions
  1-(1-Alkenyl)-sn-glycero-3-phosphocholine => sn-Glycero-3-phosphocholine. 1-(1-Alkenyl)-sn-glycero-3-phosphocholine + H2O <=> Aldehyde + sn-Glycero-3-phosphocholine (R02745, EC 3.3.2.2). Catalysed by alkenylglycerophosphocholine hydrolase: TMEM86B (100940373), TMEM86A (100946026).
  sn-Glycero-3-phosphoethanolamine => 1-(1-Alkenyl)-sn-glycero-3-phosphoethanolamine. 1-(1-Alkenyl)-sn-glycero-3-phosphoethanolamine + H2O <=> Aldehyde + sn-Glycero-3-phosphoethanolamine (R03415, EC 3.3.2.2). Catalysed by alkenylglycerophosphocholine hydrolase: TMEM86B, TMEM86A.
  1-(1-Alkenyl)-sn-glycero-3-phosphoethanolamine => O-1-Alk-1-enyl-2-acyl-sn-glycero-3-phosphoethanolamine. Acyl-CoA + 1-(1-Alkenyl)-sn-glycero-3-phosphoethanolamine <=> CoA + O-1-Alk-1-enyl-2-acyl-sn-glycero-3-phosphoethanolamine (R04413, EC 2.3.1.121). Catalysed by lysophospholipid acyltransferase: LPCAT4 (100966259).
  O-1-Alk-1-enyl-2-acyl-sn-glycero-3-phosphoethanolamine => 1-(1-Alkenyl)-sn-glycero-3-phosphoethanolamine. O-1-Alk-1-enyl-2-acyl-sn-glycero-3-phosphoethanolamine + H2O <=> 1-(1-Alkenyl)-sn-glycero-3-phosphoethanolamine + Carboxylate (R07379, EC 3.1.1.4). Catalysed by secretory phospholipase A2: PLA2G1B (100941255), PLA2G10 (100948488), PLA2G3 (100948898), PLA2G12B (100949945), PLA2G12A (100951284), PLA2G2C (100953211), PLA2G2F (100953517), 100953834, 100956969, 100957278; phospholipase B1, membrane-associated: 100962464; cytosolic phospholipase A2: PLA2G4A (100943950), PLA2G4E (100963523), PLA2G4F (100965730), PLA2G4D (105887148); calcium-independent phospholipase A2: PLA2G6 (100949513); HRAS-like suppressor 3: 100958745.
  1-(1-Alkenyl)-sn-glycero-3-phosphoethanolamine => 1-(1-Alkenyl)-sn-glycerol. 1-(1-Alkenyl)-sn-glycero-3-phosphoethanolamine + H2O <=> 1-(1-Alkenyl)-sn-glycerol + Ethanolamine phosphate (R07380, EC 3.1.4.-). Catalysed by ectonucleotide pyrophosphatase/phosphodiesterase family member 6: ENPP6 (100962886).
  1-(1-Alkenyl)-sn-glycero-3-phosphoethanolamine => 1-(1-Alkenyl)-sn-glycero-3-phosphate. 1-(1-Alkenyl)-sn-glycero-3-phosphoethanolamine + H2O <=> 1-(1-Alkenyl)-sn-glycero-3-phosphate + Ethanolamine (R07388, EC 3.1.4.39). Catalysed by ectonucleotide pyrophosphatase/phosphodiesterase family member 2: ENPP2 (100941614); lysophospholipase D: GDPD1 (100942722), GDPD3 (100957644).
  O-1-Alk-1-enyl-2-acyl-sn-glycero-3-phosphoethanolamine <=> 1-Alkenyl-2-acylglycerol. O-1-Alk-1-enyl-2-acyl-sn-glycero-3-phosphoethanolamine + CMP <=> 1-Alkenyl-2-acylglycerol + CDP-ethanolamine (R07384, EC 2.7.8.1). Catalysed by ethanolaminephosphotransferase: SELENOI (100956796); choline/ethanolamine phosphotransferase: CEPT1 (100963052).
  O-1-Alk-1-enyl-2-acyl-sn-glycero-3-phosphoethanolamine => 2-Acyl-1-(1-alkenyl)-sn-glycero-3-phosphate. O-1-Alk-1-enyl-2-acyl-sn-glycero-3-phosphoethanolamine + H2O <=> 2-Acyl-1-(1-alkenyl)-sn-glycero-3-phosphate + Ethanolamine (R07385, EC 3.1.4.4). Catalysed by phospholipase D1/2: PLD2 (100957225), PLD1 (100959450); phospholipase D3/4: PLD4 (100951117), PLD3 (100958779).
  1-Alkyl-2-acetyl-sn-glycerol => 2-Acetyl-1-alkyl-sn-glycero-3-phosphocholine. CDP-choline + 1-Alkyl-2-acetyl-sn-glycerol <=> CMP + 2-Acetyl-1-alkyl-sn-glycero-3-phosphocholine (R04321, EC 2.7.8.2). Catalysed by diacylglycerol cholinephosphotransferase: CHPT1 (100962115); choline/ethanolamine phosphotransferase: CEPT1.
  2-Acetyl-1-alkyl-sn-glycero-3-phosphocholine => 1-Organyl-2-lyso-sn-glycero-3-phosphocholine. 2-Acetyl-1-alkyl-sn-glycero-3-phosphocholine + H2O <=> 1-Organyl-2-lyso-sn-glycero-3-phosphocholine + Acetate (R04452, EC 3.1.1.47). Catalysed by platelet-activating factor acetylhydrolase: PAFAH2 (100940666), PLA2G7 (100965504); platelet-activating factor acetylhydrolase IB subunit alpha: PAFAH1B1 (100950861); platelet-activating factor acetylhydrolase IB subunit beta/gamma: PAFAH1B2 (100946019), PAFAH1B3 (100947395).
  1-Organyl-2-lyso-sn-glycero-3-phosphocholine => 2-Acetyl-1-alkyl-sn-glycero-3-phosphocholine. Acetyl-CoA + 1-Organyl-2-lyso-sn-glycero-3-phosphocholine <=> CoA + 2-Acetyl-1-alkyl-sn-glycero-3-phosphocholine (R03437, EC 2.3.1.67). Catalysed by lysophosphatidylcholine acyltransferase / lyso-PAF acetyltransferase: LPCAT2 (100961008), LPCAT1 (100966219); lysophospholipid acyltransferase: LPCAT4.
  1-Organyl-2-lyso-sn-glycero-3-phosphocholine => 1-Radyl-2-acyl-sn-glycero-3-phosphocholine. Acyl-CoA + 1-Organyl-2-lyso-sn-glycero-3-phosphocholine <=> CoA + 1-Radyl-2-acyl-sn-glycero-3-phosphocholine (R03438, EC 2.3.1.23). Catalysed by lysophosphatidylcholine acyltransferase / lyso-PAF acetyltransferase: LPCAT2, LPCAT1.
  1-Radyl-2-acyl-sn-glycero-3-phosphocholine => 1-Organyl-2-lyso-sn-glycero-3-phosphocholine. 1-Radyl-2-acyl-sn-glycero-3-phosphocholine + H2O <=> 1-Organyl-2-lyso-sn-glycero-3-phosphocholine + Carboxylate (R07387, EC 3.1.1.4). Catalysed by secretory phospholipase A2: PLA2G1B, PLA2G10, PLA2G3, PLA2G12B, PLA2G12A, PLA2G2C, PLA2G2F, 100953834, 100956969, 100957278; phospholipase B1, membrane-associated: 100962464; cytosolic phospholipase A2: PLA2G4A, PLA2G4E, PLA2G4F, PLA2G4D; calcium-independent phospholipase A2: PLA2G6; HRAS-like suppressor 3: 100958745.
  2-Acyl-1-alkyl-sn-glycero-3-phosphate => 1-Alkyl-2-acylglycerol. 2-Acyl-1-alkyl-sn-glycero-3-phosphate + H2O <=> 1-Alkyl-2-acylglycerol + Orthophosphate (R04162, EC 3.1.3.4). Catalysed by phospholipid phosphatase: PLPP2 (100957012), PLPP1 (100962102), PLPP3 (100962888).
  1-Alkyl-2-acylglycerol => 1-Alkyl-2-acylglycerophosphoethanolamine. CDP-ethanolamine + 1-Alkyl-2-acylglycerol <=> CMP + 1-Alkyl-2-acylglycerophosphoethanolamine (R06364, EC 2.7.8.1). Catalysed by ethanolaminephosphotransferase: SELENOI; choline/ethanolamine phosphotransferase: CEPT1.
  1-Alkyl-2-acylglycerophosphoethanolamine => O-1-Alk-1-enyl-2-acyl-sn-glycero-3-phosphoethanolamine. 1-Alkyl-2-acylglycerophosphoethanolamine + 2 Ferrocytochrome b5 + Oxygen + 2 H+ <=> O-1-Alk-1-enyl-2-acyl-sn-glycero-3-phosphoethanolamine + 2 Ferricytochrome b5 + 2 H2O (R04571, EC 1.14.19.77). Catalysed by plasmanylethanolamine desaturase: 100952169.
  1-Alkyl-2-acylglycerol => 1-Radyl-2-acyl-sn-glycero-3-phosphocholine. 1-Alkyl-2-acylglycerol + CDP-choline <=> 1-Radyl-2-acyl-sn-glycero-3-phosphocholine + CMP (R07389, EC 2.7.8.2). Catalysed by diacylglycerol cholinephosphotransferase: CHPT1; choline/ethanolamine phosphotransferase: CEPT1.
  Acylglycerone phosphate => O-Alkylglycerone phosphate. Acylglycerone phosphate + Long-chain alcohol <=> O-Alkylglycerone phosphate + Long-chain acid anion (R04311, EC 2.5.1.26). Catalysed by alkyldihydroxyacetonephosphate synthase: AGPS (100951879).

The pathway described above: Ether lipid metabolism - Otolemur garnettii (small-eared galago)
KEGG pathway oga00565
Class: Metabolism > Lipid metabolism

Modules complete in this genome
  Sulfoglycolipids biosynthesis, ceramide/1-alkyl-2-acylglycerol => sulfatide/seminolipid (M00067)
